Nutrient uptake > nitrogen assimilation > nitrate uptake system > regulatory factor (NRT3)
Triticum dicoccoides, MapMan bin assignment (PLAZA 5.0)

Identifier: 25.1.2.6
Parent bin: Nutrient uptake > nitrogen assimilation > nitrate uptake system

Genes assigned to this bin (6):
LOC119326331 LOC119316986 LOC119289514 TRIDC6BG038840 LOC119312616 LOC119316984
